Type III secretion system in Nodularia spumigena UHCC 0039

Genome GCF_003054475.1 (Cyanobacteriota); 1 of 37 orthologous groups present.

- MltE, Lytic murein transglycosylase or regulatory protein (may contain LysM/invasin domain), includes type III secretion system proteins IagB/IpgF/YsaH (COG0741): BMF81_RS16340 (WP_107806610.1, 731 aa)
Not found in this genome: FlgN (COG3418), LcrH (COG6021), LcrQ (COG6030), SctA (COG6009), SctB (COG6010), SctD (COG6011), SctE (COG5613), SctF (COG6012), SctG (COG3126), SctI (COG6013), SctJ (COG4669), SctK (COG6014), SctL (COG1317), SctN (COG1157), SctO (COG6015), SctP (COG6016), SctQ (COG1886), SctR (COG4790), SctS (COG4794), SctT (COG4791), SctU (COG4792), SctV (COG4789), SctW (COG6017), SycN (COG6023), TyeA (COG6024), YlqH (COG2257), YopE (COG6025), YopH (COG5599), YopM (COG4886), YopP (COG6026), YopR (COG6028), YopT (COG6029), YscB (COG6020), YscE (COG6019), YscG (COG6018), YscX (COG6022)
